A KEGG organism pathway
Organism: Oleidesulfovibrio alaskensis (Prokaryotes > Bacteria > Thermodesulfobacteriota > Oleidesulfovibrio)
Derived from the reference map by orthology, which does not show that the pathway is active here.

[Reactions]
- UDP-N-acetyl-alpha-D-glucosamine => UDP-N-acetyl-3-(1-carboxyvinyl)-D-glucosamine. Phosphoenolpyruvate + UDP-N-acetyl-alpha-D-glucosamine <=> UDP-N-acetyl-3-(1-carboxyvinyl)-D-glucosamine + Orthophosphate (R00660, EC 2.5.1.7). Catalysed by UDP-N-acetylglucosamine 1-carboxyvinyltransferase: Dde_0546.
- UDP-N-acetyl-3-(1-carboxyvinyl)-D-glucosamine => UDP-N-acetylmuramate. UDP-N-acetylmuramate + NAD+ <=> UDP-N-acetyl-3-(1-carboxyvinyl)-D-glucosamine + NADH + H+ (R03191, EC 1.3.1.98). Catalysed by UDP-N-acetylmuramate dehydrogenase: Dde_1044.
- UDP-N-acetylmuramate => UDP-N-acetylmuramoyl-L-alanine. ATP + UDP-N-acetylmuramate + L-Alanine <=> ADP + Orthophosphate + UDP-N-acetylmuramoyl-L-alanine (R03193, EC 6.3.2.8). Catalysed by UDP-N-acetylmuramate--alanine ligase: Dde_1043.
- UDP-N-acetylmuramoyl-L-alanine => UDP-N-acetylmuramoyl-L-alanyl-D-glutamate. ATP + UDP-N-acetylmuramoyl-L-alanine + D-Glutamate <=> ADP + Orthophosphate + UDP-N-acetylmuramoyl-L-alanyl-D-glutamate (R02783, EC 6.3.2.9). Catalysed by UDP-N-acetylmuramoylalanine--D-glutamate ligase: Dde_1040.
- UDP-N-acetylmuramoyl-L-alanyl-gamma-D-glutamyl-L-lysine + D-Alanyl-D-alanine => UDPMurNAc(oyl-L-Ala-D-gamma-Glu-L-Lys-D-Ala-D-Ala). ATP + UDP-N-acetylmuramoyl-L-alanyl-gamma-D-glutamyl-L-lysine + D-Alanyl-D-alanine <=> ADP + Orthophosphate + UDPMurNAc(oyl-L-Ala-D-gamma-Glu-L-Lys-D-Ala-D-Ala) (R04573, EC 6.3.2.10). Catalysed by UDP-N-acetylmuramoyl-tripeptide--D-alanyl-D-alanine ligase: Dde_1038.
- UDPMurNAc(oyl-L-Ala-D-gamma-Glu-L-Lys-D-Ala-D-Ala) + di-trans,poly-cis-Undecaprenyl phosphate => MurAc(oyl-L-Ala-D-gamma-Glu-L-Lys-D-Ala-D-Ala)-diphospho-undecaprenol. UDPMurNAc(oyl-L-Ala-D-gamma-Glu-L-Lys-D-Ala-D-Ala) + di-trans,poly-cis-Undecaprenyl phosphate <=> UMP + MurAc(oyl-L-Ala-D-gamma-Glu-L-Lys-D-Ala-D-Ala)-diphospho-undecaprenol (R05629, EC 2.7.8.13). Catalysed by phospho-N-acetylmuramoyl-pentapeptide-transferase: Dde_1039.
- MurAc(oyl-L-Ala-D-gamma-Glu-L-Lys-D-Ala-D-Ala)-diphospho-undecaprenol => Undecaprenyl-diphospho-N-acetylmuramoyl-(N-acetylglucosamine)-L-alanyl-gamma-D-glutamyl-L-lysyl-D-alanyl-D-alanine. MurAc(oyl-L-Ala-D-gamma-Glu-L-Lys-D-Ala-D-Ala)-diphospho-undecaprenol + UDP-N-acetyl-alpha-D-glucosamine <=> Undecaprenyl-diphospho-N-acetylmuramoyl-(N-acetylglucosamine)-L-alanyl-gamma-D-glutamyl-L-lysyl-D-alanyl-D-alanine + UDP (R05662, EC 2.4.1.227). Catalysed by UDP-N-acetylglucosamine--N-acetylmuramyl-(pentapeptide) pyrophosphoryl-undecaprenol N-acetylglucosamine transferase: Dde_1042.
- UDP-N-acetylmuramoyl-L-alanyl-D-glutamate => UDP-N-acetylmuramoyl-L-alanyl-gamma-D-glutamyl-meso-2,6-diaminopimelate. ATP + UDP-N-acetylmuramoyl-L-alanyl-D-glutamate + meso-2,6-Diaminoheptanedioate <=> ADP + Orthophosphate + UDP-N-acetylmuramoyl-L-alanyl-gamma-D-glutamyl-meso-2,6-diaminopimelate (R02788, EC 6.3.2.13). Catalysed by UDP-N-acetylmuramoyl-L-alanyl-D-glutamate--2,6-diaminopimelate ligase: Dde_1037.
- UDP-N-acetylmuramoyl-L-alanyl-gamma-D-glutamyl-meso-2,6-diaminopimelate + D-Alanyl-D-alanine => UDP-N-acetylmuramoyl-L-alanyl-D-glutamyl-6-carboxy-L-lysyl-D-alanyl-D-alanine. ATP + UDP-N-acetylmuramoyl-L-alanyl-gamma-D-glutamyl-meso-2,6-diaminopimelate + D-Alanyl-D-alanine <=> ADP + Orthophosphate + UDP-N-acetylmuramoyl-L-alanyl-D-glutamyl-6-carboxy-L-lysyl-D-alanyl-D-alanine (R04617, EC 6.3.2.10). Catalysed by UDP-N-acetylmuramoyl-tripeptide--D-alanyl-D-alanine ligase: Dde_1038.
- UDP-N-acetylmuramoyl-L-alanyl-D-glutamyl-6-carboxy-L-lysyl-D-alanyl-D-alanine + di-trans,poly-cis-Undecaprenyl phosphate => Undecaprenyl-diphospho-N-acetylmuramoyl-L-alanyl-D-glutamyl-meso-2,6-diaminopimeloyl-D-alanyl-D-alanine. UDP-N-acetylmuramoyl-L-alanyl-D-glutamyl-6-carboxy-L-lysyl-D-alanyl-D-alanine + di-trans,poly-cis-Undecaprenyl phosphate <=> UMP + Undecaprenyl-diphospho-N-acetylmuramoyl-L-alanyl-D-glutamyl-meso-2,6-diaminopimeloyl-D-alanyl-D-alanine (R05630, EC 2.7.8.13). Catalysed by phospho-N-acetylmuramoyl-pentapeptide-transferase: Dde_1039.
- Undecaprenyl-diphospho-N-acetylmuramoyl-L-alanyl-D-glutamyl-meso-2,6-diaminopimeloyl-D-alanyl-D-alanine => Undecaprenyl-diphospho-N-acetylmuramoyl-(N-acetylglucosamine)-L-alanyl-D-glutamyl-meso-2,6-diaminopimeloyl-D-alanyl-D-alanine. Undecaprenyl-diphospho-N-acetylmuramoyl-L-alanyl-D-glutamyl-meso-2,6-diaminopimeloyl-D-alanyl-D-alanine + UDP-N-acetyl-alpha-D-glucosamine <=> Undecaprenyl-diphospho-N-acetylmuramoyl-(N-acetylglucosamine)-L-alanyl-D-glutamyl-meso-2,6-diaminopimeloyl-D-alanyl-D-alanine + UDP (R05032, EC 2.4.1.227). Catalysed by UDP-N-acetylglucosamine--N-acetylmuramyl-(pentapeptide) pyrophosphoryl-undecaprenol N-acetylglucosamine transferase: Dde_1042.
- UDP-N-acetyl-3-(1-carboxyvinyl)-D-glucosamine => UDP-N-acetylmuramate. UDP-N-acetylmuramate + NADP+ <=> UDP-N-acetyl-3-(1-carboxyvinyl)-D-glucosamine + NADPH + H+ (R03192, EC 1.3.1.98). Catalysed by UDP-N-acetylmuramate dehydrogenase: Dde_1044.
- D-Alanine <=> D-Alanyl-D-alanine. ATP + 2 D-Alanine <=> ADP + Orthophosphate + D-Alanyl-D-alanine (R01150, EC 6.3.2.4). Catalysed by D-alanine-D-alanine ligase: Dde_3043, Dde_0366, Dde_3042.
- trans,trans-Farnesyl diphosphate => di-trans,poly-cis-Undecaprenyl diphosphate. trans,trans-Farnesyl diphosphate + 8 Isopentenyl diphosphate <=> di-trans,poly-cis-Undecaprenyl diphosphate + 8 Diphosphate (R06447, EC 2.5.1.31). Catalysed by undecaprenyl diphosphate synthase: Dde_1126.
- di-trans,poly-cis-Undecaprenyl diphosphate => di-trans,poly-cis-Undecaprenyl phosphate. di-trans,poly-cis-Undecaprenyl diphosphate + H2O <=> di-trans,poly-cis-Undecaprenyl phosphate + Orthophosphate (R05627, EC 3.6.1.27). Catalysed by undecaprenyl-diphosphatase: Dde_1946.

[Other genes on the map]
- Dde_2516: monofunctional biosynthetic peptidoglycan transglycosylase [K03814; EC 2.4.99.28]
- Dde_3124: penicillin-binding protein, 1A family [K05366; EC 2.4.99.28, 3.4.16.4]
- Dde_0269: Bifunctional transpeptidase/transglycosylase [K05367; EC 2.4.99.28]
- Dde_0993: penicillin-binding protein 2 [K05515; EC 3.4.16.4]
- Dde_1036: Peptidoglycan glycosyltransferase [K03587; EC 3.4.16.4]

This pathway is Peptidoglycan biosynthesis - Oleidesulfovibrio alaskensis.
KEGG pathway dde00550
Class: Metabolism > Glycan biosynthesis and metabolism
